L-arginine biosynthesis in Pontibacter oryzae

Class: Amino-acid biosynthesis. Proteins placed by automatic annotation (unreviewed entries).

Sub-pathway: N(2)-acetyl-L-ornithine from L-glutamate
Step 2 of 4: acetylglutamate kinase (EC 2.7.2.8). Genes: argB (D1627_06970, A0A399SJ29)
  N-acetyl-L-glutamate + ATP = N-acetyl-L-glutamyl 5-phosphate + ADP [RHEA:14629]
Step 3 of 4: N-acetyl-gamma-glutamyl-phosphate reductase (EC 1.2.1.38). Genes: argC (D1627_06985, A0A399SEZ2)
  N-acetyl-L-glutamate 5-semialdehyde + phosphate + NADP(+) = N-acetyl-L-glutamyl 5-phosphate + NADPH + H(+) [RHEA:21588]

Sub-pathway: carbamoyl phosphate from bicarbonate
Step 1 of 1: carbamoyl-phosphate synthase (glutamine-hydrolyzing) (EC 6.3.5.5). Genes: carA (D1627_13260, A0A399S0I5)
  hydrogencarbonate + L-glutamine + 2 ATP + H2O = carbamoyl phosphate + L-glutamate + 2 ADP + phosphate + 2 H(+) [RHEA:18633]
  L-glutamine + H2O = L-glutamate + NH4(+) [RHEA:15889]

Sub-pathway: L-arginine from L-ornithine and carbamoyl phosphate
Step 3 of 3: argininosuccinate lyase (EC 4.3.2.1). Genes: argH (D1627_06960, A0A399SGS0)
  2-(N(omega)-L-arginino)succinate = fumarate + L-arginine [RHEA:24020]

Not placed at a step:
Member: N-succinylornithine carbamoyltransferase (EC 2.1.3.11). Genes: argF' (D1627_06975, A0A399SCF8)
  N(2)-succinyl-L-ornithine + carbamoyl phosphate = N(2)-succinyl-L-citrulline + phosphate + H(+) [RHEA:25884]
Other members. Genes: D1627_06990 (A0A399SG08)
